Histidine metabolism in Lactobacillus rhamnosus ERR2221226
Subsystem of AGORA2 Lactobacillus rhamnosus ERR2221226, a genome-scale metabolic model of Lactobacillus rhamnosus ERR2221226, version 2.01. It holds 12 reactions and 14 genes.
Reactions are grouped by the subsystem they have in other AGORA2 strains.

1. ATP phosphoribosyltransferase (ATPPRT), EC 2.4.2.17
   ATP + 5-Phospho-alpha-D-ribose 1-diphosphate => Diphosphate + 1-(5-Phosphoribosyl)-ATP  (cytoplasm)
   Genes: ERR2221226.contigs.RAST.CDS.2872 or (ERR2221226.contigs.RAST.CDS.2873 and unknown gene)

2. phosphoribosyl-ATP pyrophosphatase (PRATPP), EC 3.6.1.31
   H2O + 1-(5-Phosphoribosyl)-ATP => H+ + Diphosphate + 1-(5-Phosphoribosyl)-AMP  (cytoplasm)
   Genes: ERR2221226.contigs.RAST.CDS.2865 and (ERR2221226.contigs.RAST.CDS.2865 or ERR2221226.contigs.RAST.CDS.2864)

3. phosphoribosyl-AMP cyclohydrolase (PRAMPC), EC 3.5.4.19
   H2O + 1-(5-Phosphoribosyl)-AMP => 1-(5-Phosphoribosyl)-5-[(5-phosphoribosylamino)methylideneamino]imidazole-4-carboxamide  (cytoplasm)
   Genes: (ERR2221226.contigs.RAST.CDS.2864 or ERR2221226.contigs.RAST.CDS.2865) and ERR2221226.contigs.RAST.CDS.2865

4. 1-(5-phosphoribosyl)-5-[(5-phosphoribosylamino)methylideneamino)imidazole-4-carboxamide isomerase (PRMICI), EC 5.3.1.16
   1-(5-Phosphoribosyl)-5-[(5-phosphoribosylamino)methylideneamino]imidazole-4-carboxamide <=> 5-[(5-phospho-1-deoxyribulos-1-ylamino)methylideneamino]-1-(5-phosphoribosyl)imidazole-4-carboxamide  (cytoplasm)
   Genes: ERR2221226.contigs.RAST.CDS.2867

5. Imidazole-glycerol-3-phosphate synthase (IG3PS), EC 2.4.2.-
   L-glutamine + 5-[(5-phospho-1-deoxyribulos-1-ylamino)methylideneamino]-1-(5-phosphoribosyl)imidazole-4-carboxamide => 5-Amino-1-(5-Phospho-D-ribosyl)imidazole-4-carboxamide + D-erythro-1-(Imidazol-4-yl)glycerol 3-phosphate + L-glutamate + H+  (cytoplasm)
   Genes: ERR2221226.contigs.RAST.CDS.2866 and ERR2221226.contigs.RAST.CDS.2868

6. imidazoleglycerol-phosphate dehydratase (IGPDH), EC 4.2.1.19
   D-erythro-1-(Imidazol-4-yl)glycerol 3-phosphate => H2O + 3-(Imidazol-4-yl)-2-oxopropyl phosphate  (cytoplasm)
   Genes: ERR2221226.contigs.RAST.CDS.2869

7. Histidinol-phosphate aminotransferase (EC 2.6.1.9) (HSTPTr)
   2-Oxoglutarate + L-Histidinol phosphate <=> L-glutamate + 3-(Imidazol-4-yl)-2-oxopropyl phosphate  (cytoplasm)
   Genes: (ERR2221226.contigs.RAST.CDS.2863 or ERR2221226.contigs.RAST.CDS.2874) and unknown gene

8. Nforglu[c] amidohydrolase (NFORGLUAH), EC 3.5.1.68
   H2O + N-Formyl-L-glutamate <=> Formate + L-glutamate  (cytoplasm)
   Genes: ERR2221226.contigs.RAST.CDS.2144

9. histidinol-phosphatase (HISTP), EC 3.1.3.15
   H2O + L-Histidinol phosphate => L-Histidinol + phosphate  (cytoplasm)
   Genes: ERR2221226.contigs.RAST.CDS.2653

10. L-histidinol:NAD+ oxidoreductase (HISTDOX)
   L-Histidinol + NAD+ <=> H+ + L-Histidinal + NADH  (cytoplasm)
   Genes: ERR2221226.contigs.RAST.CDS.2871

11. L-histidinal:NAD+ oxidoreductase (HISTLOX)
   H2O + L-Histidinal + NAD+ => 2 H+ + L-histidine + NADH  (cytoplasm)
   Genes: ERR2221226.contigs.RAST.CDS.2871

12. iad[c] amidohydrolase (INHINDH), EC 3.5.1.4
   H2O + Indole-3-acetamide => indole-3-acetate + Ammonium  (cytoplasm)
   Genes: ERR2221226.contigs.RAST.CDS.58